Organism: Eragrostis curvula
Source: MapMan bin assignment (PLAZA 5.0)

Genes assigned to this bin (10):
EJB05_07693, EJB05_08355, EJB05_19222, EJB05_20523, EJB05_23616, EJB05_38493, EJB05_41252, EJB05_41268, EJB05_45948, EJB05_46645

MapMan bin: Protein homeostasis > proteolysis > cysteine-type peptidase activities > C97-class peptidase (PPPDE)
Identifier: 19.4.1.7
Parent bin: Protein homeostasis > proteolysis > cysteine-type peptidase activities
